Pathway: Alanine, aspartate and glutamate metabolism - Nonlabens sp. MB-3u-79
KEGG pathway nob00250
Organism: Nonlabens sp. MB-3u-79 (Prokaryotes > Bacteria > Bacteroidota > Nonlabens)
Genes are placed on KEGG's reference pathway by orthology. The organism may not use every step.
Class: Metabolism > Amino acid metabolism

Reactions
  Succinate semialdehyde => Succinate. Succinate semialdehyde + NAD+ + H2O <=> Succinate + NADH + H+ (R00713, EC 1.2.1.16). Catalysed by succinate-semialdehyde dehydrogenase / glutarate-semialdehyde dehydrogenase: CW736_12605.
  Succinate semialdehyde => Succinate. Succinate semialdehyde + NADP+ + H2O <=> Succinate + NADPH + H+ (R00714, EC 1.2.1.16, 1.2.1.79). Catalysed by succinate-semialdehyde dehydrogenase / glutarate-semialdehyde dehydrogenase: CW736_12605.
  L-Glutamate <=> Ammonia + 2-Oxoglutarate. L-Glutamate + NADP+ + H2O <=> 2-Oxoglutarate + Ammonia + NADPH + H+ (R00248, EC 1.4.1.4). Catalysed by glutamate dehydrogenase (NADP+): CW736_02850.
  L-Glutamate => L-Glutamine. ATP + L-Glutamate + Ammonia <=> ADP + Orthophosphate + L-Glutamine (R00253, EC 6.3.1.2). Catalysed by glutamine synthetase: CW736_00205.
  L-Glutamine => Ammonia + L-Glutamate. L-Glutamine + H2O <=> L-Glutamate + Ammonia (R00256, EC 6.3.5.5). Catalysed by carbamoyl-phosphate synthase large subunit: CW736_12960; carbamoyl-phosphate synthase small subunit: CW736_07485.
  L-Glutamine => Carbamoyl phosphate. 2 ATP + L-Glutamine + HCO3- + H2O <=> 2 ADP + Orthophosphate + L-Glutamate + Carbamoyl phosphate (R00575, EC 6.3.5.5). Catalysed by carbamoyl-phosphate synthase large subunit: CW736_12960; carbamoyl-phosphate synthase small subunit: CW736_07485.
  2-Oxoglutaramate => 2-Oxoglutarate. 2-Oxoglutaramate + H2O <=> 2-Oxoglutarate + Ammonia (R00269, EC 3.5.1.3). Catalysed by omega-amidase: CW736_03625.
  L-Glutamine => D-Glucosamine 6-phosphate. L-Glutamine + D-Fructose 6-phosphate <=> L-Glutamate + D-Glucosamine 6-phosphate (R00768, EC 2.6.1.16). Catalysed by glutamine---fructose-6-phosphate transaminase (isomerizing): glmS (CW736_05195).
  L-Glutamine => 5-Phosphoribosylamine. 5-Phosphoribosylamine + Diphosphate + L-Glutamate <=> L-Glutamine + 5-Phospho-alpha-D-ribose 1-diphosphate + H2O (R01072, EC 2.4.2.14). Catalysed by amidophosphoribosyltransferase: CW736_05575.
  (S)-1-Pyrroline-5-carboxylate <=> L-Glutamate. (S)-1-Pyrroline-5-carboxylate + NAD+ + 2 H2O <=> L-Glutamate + NADH + H+ (R00707, EC 1.2.1.88). Catalysed by 1-pyrroline-5-carboxylate dehydrogenase: pruA (CW736_06445).
  (S)-1-Pyrroline-5-carboxylate <=> L-Glutamate. (S)-1-Pyrroline-5-carboxylate + NADP+ + 2 H2O <=> L-Glutamate + NADPH + H+ (R00708, EC 1.2.1.88). Catalysed by 1-pyrroline-5-carboxylate dehydrogenase: pruA.
  Pyruvate => L-Alanine. L-Alanine + NAD+ + H2O <=> Pyruvate + Ammonia + NADH + H+ (R00396, EC 1.4.1.1). Catalysed by alanine dehydrogenase: CW736_10575, ald (CW736_12205).
  2-Oxosuccinamate => Oxaloacetate. 2-Oxosuccinamate + H2O <=> Oxaloacetate + Ammonia (R00348, EC 3.5.1.3). Catalysed by omega-amidase: CW736_03625.
  L-Aspartate <=> Oxaloacetate. L-Aspartate + 2-Oxoglutarate <=> Oxaloacetate + L-Glutamate (R00355, EC 2.6.1.1). Catalysed by aspartate aminotransferase: CW736_06420, CW736_07170.
  L-Asparagine => L-Aspartate. L-Asparagine + H2O <=> L-Aspartate + Ammonia (R00485, EC 3.5.1.1). Catalysed by L-asparaginase: CW736_02670; L-asparaginase / beta-aspartyl-peptidase: CW736_03890.
  L-Aspartate <=> L-Asparagine. ATP + L-Aspartate + L-Glutamine + H2O <=> AMP + Diphosphate + L-Asparagine + L-Glutamate (R00578, EC 6.3.5.4). Catalysed by asparagine synthase (glutamine-hydrolysing): asnB (CW736_07105).
  L-Aspartate => N6-(1,2-Dicarboxyethyl)-AMP. GTP + IMP + L-Aspartate <=> GDP + Orthophosphate + N6-(1,2-Dicarboxyethyl)-AMP (R01135, EC 6.3.4.4). Catalysed by adenylosuccinate synthase: CW736_11160.
  N6-(1,2-Dicarboxyethyl)-AMP => Fumarate. N6-(1,2-Dicarboxyethyl)-AMP <=> Fumarate + AMP (R01083, EC 4.3.2.2). Catalysed by adenylosuccinate lyase: CW736_13545.
  L-Aspartate => N-Carbamoyl-L-aspartate. Carbamoyl phosphate + L-Aspartate <=> Orthophosphate + N-Carbamoyl-L-aspartate (R01397, EC 2.1.3.2). Catalysed by aspartate carbamoyltransferase catalytic subunit: CW736_09865.
